Organism: Mus musculus (translated from human by orthology)

Regulation collected from pathway and interaction resources:
Foxp3 (Forkhead box protein P3) regulates transcription of [this gene product] [HTRIdb; PMID 20554955]

Target: Nsun6
Identifier: Q7TS68
Protein name: tRNA (cytosine(72)-C(5))-methyltransferase NSUN6